Two-component system - Lachnoclostridium phytofermentans
KEGG pathway cpy02020
Organism: Lachnoclostridium phytofermentans (Prokaryotes > Bacteria > Clostridia > Lachnoclostridium)
Genes are placed on KEGG's reference pathway by orthology. The organism may not use every step.
Class: Environmental Information Processing > Signal transduction

Two-component signal transduction systems enable bacteria to sense, respond, and adapt to changes in their environment or in their intracellular state. Each two-component system consists of a sensor protein-histidine kinase (HK) and a response regulator (RR). In the prototypical two-component pathway, the sensor HK phosphorylates its own conserved His residue in response to a signal(s) in the environment. Subsequently, the phosphoryl group of HK is transferred onto a specific Asp residue on the RR. The activated RR can then effect changes in cellular physiology, often by regulating gene expression. Two-component pathways thus often enable cells to sense and respond to stimuli by inducing changes in transcription.

## Interactions and regulation (reference wiring, genes placed by orthology)
  Orthophosphate is linked to Cphy_2826 [phoR]/Cphy_2829 [phoR] (relation type not given).
  Cphy_2826 [phoR]/Cphy_2829 [phoR] activates Cphy_2827 [phoB1] by phosphorylation.
  Cphy_1467 [regX3] induces expression of Cphy_1667 [pstS]/Cphy_2834 [pstS].
  Cphy_0309 [csrA] induces expression of Cphy_0511 [barA].
  Bacitracin is linked to the complex of Cphy_3331 [braE] + Cphy_3332 [braD] (relation type not given).
  The complex of Cphy_2690 [cheA] + Cphy_0201 [mcp] group (Cphy_0201 [mcp], Cphy_0285 [mcp], Cphy_0382 [mcp], Cphy_0436 [mcp], Cphy_0604 [mcp], Cphy_1053 [mcp], Cphy_1172 [mcp], Cphy_1474 [mcp], Cphy_1520 [mcp], Cphy_1639 [mcp], Cphy_1976 [mcp], Cphy_3094 [mcp], Cphy_3206 [mcp], Cphy_3450 [mcp], Cphy_3454 [mcp], Cphy_3867 [mcp]) + Cphy_0258 [cheW]/Cphy_2689 [cheW] activates Cphy_2701 [cheY]/Cphy_3528 [cheY], Cphy_2691 [cheB] and Cphy_2843 [cheV] by phosphorylation.
  Cphy_2691 [cheB] inhibits Cphy_0201 [mcp] group by demethylation.
  Cphy_2448 [cheR] activates Cphy_0201 [mcp] group by methylation.
  Cphy_1288 [vanSB]/Cphy_2854 [vanSB] activates Cphy_1287 [vanRB] by phosphorylation.
  Cphy_0016 [arlS] activates Cphy_0015 [arlR] by phosphorylation.
  Cphy_0292 [yesM] group (Cphy_0292 [yesM], Cphy_0495 [yesM], Cphy_0526 [yesM], Cphy_0578 [yesM], Cphy_0617 [yesM], Cphy_0772 [yesM], Cphy_0863 [yesM], Cphy_1393 [yesM], Cphy_1582 [yesM], Cphy_1721 [yesM], Cphy_2008 [yesM], Cphy_2140 [yesM], Cphy_2252 [yesM], Cphy_3033 [yesM], Cphy_3212 [yesM], Cphy_3281 [yesM], Cphy_3406 [yesM], Cphy_3857 [yesM], Cphy_3886 [yesM]) activates Cphy_0293 [yesN] group (Cphy_0293 [yesN], Cphy_0496 [yesN], Cphy_0525 [yesN], Cphy_0579 [yesN], Cphy_0618 [yesN], Cphy_0771 [yesN], Cphy_0864 [yesN], Cphy_1394 [yesN], Cphy_1583 [yesN], Cphy_1722 [yesN], Cphy_2007 [yesN], Cphy_2141 [yesN], Cphy_2253 [yesN], Cphy_3034 [yesN], Cphy_3211 [yesN], Cphy_3282 [yesN], Cphy_3405 [yesN], Cphy_3697 [yesN]) by phosphorylation.
  Cphy_0303 [flgM] inhibits Cphy_2685 [fliA].
  Cphy_3331 [braE] activates Cphy_3333 [braS].
  Cphy_3333 [braS] activates Cphy_3334 [braR] by phosphorylation.
  Cphy_3334 [braR] induces expression of Cphy_3332 [braD] and Cphy_3331 [braE].

## Genes
  Cphy_2826: integral membrane sensor signal transduction histidine kinase [K07636; EC 2.7.13.3]
  Cphy_2829: integral membrane sensor signal transduction histidine kinase [K07636; EC 2.7.13.3]
  Cphy_2827: two component transcriptional regulator, winged helix family [K07658]
  Cphy_1467: two component transcriptional regulator, winged helix family [K07776]
  Cphy_1667: phosphate binding protein [K02040]
  Cphy_2834: phosphate binding protein [K02040]
  Cphy_1346: peptidase S1 and S6 chymotrypsin/Hap [K04771; EC 3.4.21.107]
  Cphy_3543: 2-alkenal reductase [K04771; EC 3.4.21.107]
  Cphy_0315: flagellin domain protein [K02406]
  Cphy_3850: flagellin domain protein [K02406]
  Cphy_2685: RNA polymerase, sigma 28 subunit, FliA/WhiG [K02405]
  Cphy_2706: MotA/TolQ/ExbB proton channel [K02556]
  Cphy_0742: two component transcriptional regulator, winged helix family [K07667]
  Cphy_0598: protein of unknown function DUF112 transmembrane [K07793]
  Cphy_0704: two component transcriptional regulator, winged helix family [K07775]
  Cphy_2855: two component transcriptional regulator, winged helix family [K07775]
  Cphy_0001: chromosomal replication initiator protein DnaA [K02313]
  Cphy_3331: protein of unknown function DUF214 [K19084]
  Cphy_3332: ABC transporter related [K19083]
  Cphy_3333: integral membrane sensor signal transduction histidine kinase [K19081; EC 2.7.13.3]
  Cphy_3334: two component transcriptional regulator, winged helix family [K19082]
  Cphy_1288: integral membrane sensor signal transduction histidine kinase [K18345; EC 2.7.13.3]
  Cphy_2854: integral membrane sensor signal transduction histidine kinase [K18345; EC 2.7.13.3]
  Cphy_1287: two component transcriptional regulator, winged helix family [K18344]
  Cphy_0016: integral membrane sensor signal transduction histidine kinase [K18940; EC 2.7.13.3]
  Cphy_0015: two component transcriptional regulator, winged helix family [K18941]
  Cphy_2497: sporulation transcriptional activator Spo0A [K07699]
  Cphy_0409: Malate dehydrogenase (oxaloacetate-decarboxylating) [K00027; EC 1.1.1.38]
  Cphy_0114: ABC transporter related [K09697; EC 7.2.2.4]
  Cphy_0115: ABC-2 type transporter [K09696]
  Cphy_2861: hypothetical protein [K07813]
  Cphy_0511: PAS/PAC sensor signal transduction histidine kinase [K07678; EC 2.7.13.3]
  Cphy_0309: carbon storage regulator, CsrA [K03563]
  Cphy_3937: histidine kinase [K07777; EC 2.7.13.3]
  Cphy_0035: hypothetical protein [K02651]
  Cphy_0032: type II secretion system protein E [K02283; EC 7.4.2.8]
  Cphy_0837: AAA ATPase [K02283; EC 7.4.2.8]
  Cphy_0033: Flp pilus assembly protein TadB-like protein [K12510]
  Cphy_0034: hypothetical protein [K12511]
  Cphy_0628: glutamine synthetase, type I [K01915; EC 6.3.1.2]
  Cphy_3374: glutamine synthetase catalytic region [K01915; EC 6.3.1.2]
  Cphy_2448: MCP methyltransferase, CheR-type [K00575; EC 2.1.1.80]
  Cphy_0201: methyl-accepting chemotaxis sensory transducer [K03406]
  Cphy_0285: methyl-accepting chemotaxis sensory transducer [K03406]
  Cphy_0382: methyl-accepting chemotaxis sensory transducer [K03406]
  Cphy_0436: methyl-accepting chemotaxis sensory transducer [K03406]
  Cphy_0604: methyl-accepting chemotaxis sensory transducer [K03406]
  Cphy_1053: methyl-accepting chemotaxis sensory transducer [K03406]
  Cphy_1172: methyl-accepting chemotaxis sensory transducer [K03406]
  Cphy_1474: methyl-accepting chemotaxis sensory transducer [K03406]
  Cphy_1520: methyl-accepting chemotaxis sensory transducer [K03406]
  Cphy_1639: methyl-accepting chemotaxis sensory transducer [K03406]
  Cphy_1976: methyl-accepting chemotaxis sensory transducer [K03406]
  Cphy_3094: methyl-accepting chemotaxis sensory transducer [K03406]
  Cphy_3206: methyl-accepting chemotaxis sensory transducer [K03406]
  Cphy_3450: methyl-accepting chemotaxis sensory transducer [K03406]
  Cphy_3454: methyl-accepting chemotaxis sensory transducer [K03406]
  Cphy_3867: methyl-accepting chemotaxis sensory transducer [K03406]
  Cphy_0258: CheW protein [K03408]
  Cphy_2689: CheW protein [K03408]
  Cphy_2690: CheA signal transduction histidine kinase [K03407; EC 2.7.13.3]
  Cphy_2701: response regulator receiver protein [K03413]
  Cphy_3528: response regulator receiver protein [K03413]
  Cphy_2691: response regulator receiver modulated CheB methylesterase [K03412; EC 3.1.1.61, 3.5.1.44]
  Cphy_2843: response regulator receiver modulated CheW protein [K03415]
  Cphy_0292: signal transduction histidine kinase, LytS [K07718; EC 2.7.13.3]
  Cphy_0495: histidine kinase internal region [K07718; EC 2.7.13.3]
  Cphy_0526: histidine kinase internal region [K07718; EC 2.7.13.3]
  Cphy_0578: histidine kinase internal region [K07718; EC 2.7.13.3]
  Cphy_0617: signal transduction histidine kinase, LytS [K07718; EC 2.7.13.3]
  Cphy_0772: integral membrane sensor signal transduction histidine kinase [K07718; EC 2.7.13.3]
  Cphy_0863: histidine kinase internal region [K07718; EC 2.7.13.3]
  Cphy_1393: histidine kinase internal region [K07718; EC 2.7.13.3]
  Cphy_1582: signal transduction histidine kinase, LytS [K07718; EC 2.7.13.3]
  Cphy_1721: histidine kinase internal region [K07718; EC 2.7.13.3]
  Cphy_2008: multi-sensor signal transduction histidine kinase [K07718; EC 2.7.13.3]
  Cphy_2140: histidine kinase internal region [K07718; EC 2.7.13.3]
  Cphy_2252: histidine kinase internal region [K07718; EC 2.7.13.3]
  Cphy_3033: histidine kinase internal region [K07718; EC 2.7.13.3]
  Cphy_3212: histidine kinase internal region [K07718; EC 2.7.13.3]
  Cphy_3281: signal transduction histidine kinase, LytS [K07718; EC 2.7.13.3]
  Cphy_3406: histidine kinase internal region [K07718; EC 2.7.13.3]
  Cphy_3857: signal transduction histidine kinase, LytS [K07718; EC 2.7.13.3]
  Cphy_3886: integral membrane sensor signal transduction histidine kinase [K07718; EC 2.7.13.3]
  Cphy_0293: two component transcriptional regulator, AraC family [K07720]
  Cphy_0496: two component transcriptional regulator, AraC family [K07720]
  Cphy_0525: two component transcriptional regulator, AraC family [K07720]
  Cphy_0579: two component transcriptional regulator, AraC family [K07720]
  Cphy_0618: two component transcriptional regulator, AraC family [K07720]
  Cphy_0771: two component transcriptional regulator, AraC family [K07720]
  Cphy_0864: two component transcriptional regulator, AraC family [K07720]
  Cphy_1394: two component transcriptional regulator, AraC family [K07720]
  Cphy_1583: two component transcriptional regulator, AraC family [K07720]
  Cphy_1722: two component transcriptional regulator, AraC family [K07720]
  Cphy_2007: two component transcriptional regulator, AraC family [K07720]
  Cphy_2141: two component transcriptional regulator, AraC family [K07720]
  Cphy_2253: two component transcriptional regulator, AraC family [K07720]
  Cphy_3034: two component transcriptional regulator, AraC family [K07720]
  Cphy_3211: two component transcriptional regulator, AraC family [K07720]
  Cphy_3282: two component transcriptional regulator, AraC family [K07720]
  Cphy_3405: two component transcriptional regulator, AraC family [K07720]
  Cphy_3697: two component transcriptional regulator, AraC family [K07720]
  Cphy_1040: protein tyrosine phosphatase [K25307; EC 3.1.3.48]
  Cphy_1301: Pectinesterase [K01051; EC 3.1.1.11]
  Cphy_1163: Cellulase [K01179; EC 3.2.1.4]
  Cphy_2058: Cellulase [K01179; EC 3.2.1.4]
  Cphy_3202: Cellulase [K01179; EC 3.2.1.4]
  Cphy_3367: Cellulose 1,4-beta-cellobiosidase [K01179; EC 3.2.1.4]
  Cphy_0303: anti-sigma-28 factor, FlgM [K02398]
